Chloroalkane and chloroalkene degradation - Peptacetobacter hiranonis
KEGG pathway phx00625
Organism: Peptacetobacter hiranonis (Prokaryotes > Bacteria > Clostridia > Peptacetobacter)
The steps and any description are KEGG's general ones. This genome's genes are matched to them by orthology.
Class: Metabolism > Xenobiotics biodegradation and metabolism

[Reactions]
Chloroacetaldehyde => Chloroacetic acid. Chloroacetaldehyde + NAD+ + H2O <=> Chloroacetic acid + NADH + H+ (R05286, EC 1.2.1.3). Catalysed by aldehyde dehydrogenase (NAD+): alkH (KGNDJEFE_01720).
trans-3-Chloro-2-propene-1-ol => trans-3-Chloroallyl aldehyde. trans-3-Chloro-2-propene-1-ol + NAD+ <=> trans-3-Chloroallyl aldehyde + NADH + H+ (R05233, EC 1.1.1.1). Catalysed by acetaldehyde dehydrogenase / alcohol dehydrogenase: adhE (KGNDJEFE_00467).
trans-3-Chloroallyl aldehyde => trans-3-Chloroacrylic acid. trans-3-Chloroallyl aldehyde + H2O <=> trans-3-Chloroacrylic acid + 2 H+ (R05237, EC 1.2.1.3). Catalysed by aldehyde dehydrogenase (NAD+): alkH.
cis-3-Chloro-2-propene-1-ol => cis-3-Chloroallyl aldehyde. cis-3-Chloro-2-propene-1-ol + NAD+ <=> cis-3-Chloroallyl aldehyde + NADH + H+ (R05234, EC 1.1.1.1). Catalysed by acetaldehyde dehydrogenase / alcohol dehydrogenase: adhE.
cis-3-Chloroallyl aldehyde => cis-3-Chloroacrylic acid. cis-3-Chloroallyl aldehyde + H2O <=> cis-3-Chloroacrylic acid + 2 H+ (R05238, EC 1.2.1.3). Catalysed by aldehyde dehydrogenase (NAD+): alkH.
